A KEGG organism pathway
Organism: Aeromicrobium chenweiae (Prokaryotes > Bacteria > Actinomycetota > Aeromicrobium)
The steps and any description are KEGG's general ones. This genome's genes are matched to them by orthology.

Interactions and regulation (reference wiring, genes placed by orthology)
Key: -> activation, -| inhibition, => induced expression, =| repressed expression, --- binding, -+- dissociation, ..> indirect effect, -/- lost interaction, ... state change.
Orthophosphate is linked to C3E78_02800 [senX3] (relation type not given)
C3E78_02800 [senX3] -> C3E78_02795 [regX3] (phosphorylation)
C3E78_02795 [regX3] => C3E78_04965 [ALP]; pstS; C3E78_02800 [senX3]
Potassium cation -> C3E78_05005 [kdpD]
C3E78_05005 [kdpD] -> C3E78_05010 [kdpE] (phosphorylation)
C3E78_05010 [kdpE] => C3E78_04990 [kdpA]; kdpB

Genes
C3E78_04965: alkaline phosphatase [K01077; EC 3.1.3.1]
C3E78_02800: two-component sensor histidine kinase [K07768; EC 2.7.13.3]
C3E78_02795: DNA-binding response regulator [K07776]
pstS (C3E78_02490): phosphate ABC transporter substrate-binding protein PstS [K02040]
C3E78_05005: histidine kinase [K07646; EC 2.7.13.3]
C3E78_05010: DNA-binding response regulator [K07667]
C3E78_04990: potassium-transporting ATPase subunit KdpA [K01546]
kdpB (C3E78_04995): K(+)-transporting ATPase subunit [K01547; EC 7.2.2.6]
C3E78_05000: potassium-transporting ATPase subunit

This pathway is Two-component system - Aeromicrobium chenweiae.
KEGG pathway aez02020
Class: Environmental Information Processing > Signal transduction
